One subsystem of EMBL GEMs Parapedobacter indicus RK1, a genome-scale metabolic model of Parapedobacter indicus RK1: 19 reactions and 8 genes.
The model file names no subsystems; reactions are grouped by the subsystem or pathway that their identifiers have in BiGG, VMH, KEGG or MetaCyc, so a group may be only a fragment of its pathway.

- 3,4-Dihydroxybenzoate [extracellular space] <-> 3,4-Dihydroxybenzoate [periplasm]. 3,4DHBZt2, no gene assigned.
- 4-Hydroxybenzoate [extracellular space] <-> 4-Hydroxybenzoate [periplasm]. 4-Hydroxybenzoate transport (extracellular), encoded by WP_090622777.1 or WP_090627277.1.
- Arsenate [extracellular space] <-> Arsenate [periplasm]. Arsenate transporter (extracellular to periplasm), encoded by WP_090622777.1 or WP_090627277.1.
- Benzoate [extracellular space] <-> Benzoate [periplasm]. Benzoate transport via diffusion (extracellular to periplasm), encoded by WP_090622777.1 or WP_090627277.1.
- Choline sulfate [extracellular space] <-> Choline sulfate [periplasm]. CHOLS LPAREN ex RPAREN, encoded by WP_090630354.1.
- Deoxyadenosine [extracellular space] <-> Deoxyadenosine [periplasm]. Deoxyadenosine transport via diffusion (extracellular to periplasm), no gene assigned.
- Deoxycytidine [extracellular space] <-> Deoxycytidine [periplasm]. Deoxycytidine transport via diffusion (extracellular to periplasm), no gene assigned.
- Deoxyuridine [extracellular space] <-> Deoxyuridine [periplasm]. Deoxyuridine transport via diffusion (extracellular to periplasm), no gene assigned.
- Fe-enterobactin [extracellular space] + H+ [periplasm] -> H+ [cytosol] + Fe-enterobactin [periplasm]. Fe-enterobactin transport via ton system (extracellular), no gene assigned.
- Guanine [extracellular space] <-> Guanine [periplasm]. Guanine transport via diffusion (extracellular to periplasm), encoded by WP_090622777.1 or WP_090627277.1.
- 4-Hydroxyphenylacetate [extracellular space] <-> 4-Hydroxyphenylacetate [periplasm]. 4-hydroxyphenylacetate transport via diffusion (extracellular to periplasm), encoded by WP_090630288.1.
- KDO(2)-lipid IV(A) [periplasm] -> KDO(2)-lipid IV(A) [extracellular space]. KDO(2)-lipid IV A transport via vector (periplasm to extracellular), no gene assigned.
- Protoheme [periplasm] -> Protoheme [extracellular space]. Protoheme transport irreversible out via diffusion (periplasm to extracellular), no gene assigned.
- H+ [periplasm] + Salmochelin-S4-Fe-III [extracellular space] -> H+ [cytosol] + Salmochelin-S4-Fe-III [periplasm]. Salmochelin S4 Fe III transport via ton system extracellular, no gene assigned.
- Toluene [extracellular space] <-> Toluene [periplasm]. Toluene  outer membrane porin transport, encoded by WP_090622777.1 or WP_090627277.1.
- Novobiocin [extracellular space] <-> Novobiocin [periplasm]. Novobiocin transport via diffusion (extracellular to periplasm), spontaneous (no gene).
- H+ [periplasm] + Novobiocin [periplasm] -> H+ [cytosol] + Novobiocin [extracellular space]. Novobiocin transport via TolC system, encoded by (WP_090623449.1 and WP_090623715.1 and WP_090631241.1) or (WP_090623715.1 and WP_090623718.1 and WP_090631241.1).
- Rifampin [extracellular space] <-> Rifampin [periplasm]. Rifampin transport via diffusion (extracellular to periplasm), spontaneous (no gene).
- H+ [periplasm] + Rifampin [periplasm] -> H+ [cytosol] + Rifampin [extracellular space]. Rifampin transport via TolC system, encoded by (WP_090623449.1 and WP_090623715.1 and WP_090631241.1) or (WP_090623715.1 and WP_090623718.1 and WP_090631241.1).

Genes: WP_090622777.1, WP_090627277.1, WP_090630354.1, WP_090630288.1, WP_090623449.1, WP_090623715.1, WP_090631241.1, WP_090623718.1

Subsystem: Transport, Outer Membrane